Organism: Delftia lacustris. Proteins placed by automatic annotation (unreviewed entries).

Member: acyl phosphate:glycerol-3-phosphate acyltransferase (EC 2.3.1.275). Genes: plsY (I6G47_00200, A0A1H3KIW0)
  an acyl phosphate + sn-glycerol 3-phosphate = a 1-acyl-sn-glycero-3-phosphate + phosphate [RHEA:34075]
Member: phosphate acyltransferase (EC 2.3.1.274). Genes: plsX (I6G47_29655, A0A1H3GR10)
  a fatty acyl-[ACP] + phosphate = an acyl phosphate + holo-[ACP] [RHEA:42292]

Pathway: phospholipid metabolism (lipid metabolism) in Delftia lacustris.
